Organism: Roseovarius mucosus. Proteins placed by automatic annotation (unreviewed entries).

Member: thymidylate synthase (FAD) (EC 2.1.1.148). Genes: thyX (ROSMUCSMR3_00565, A0A1V0RJU7)
  dUMP + (6R)-5,10-methylene-5,6,7,8-tetrahydrofolate + NADPH + H(+) = dTMP + (6S)-5,6,7,8-tetrahydrofolate + NADP(+) [RHEA:29043]

Pathway: dTTP biosynthesis (pyrimidine metabolism) in Roseovarius mucosus.
